Carbohydrate metabolism > starch metabolism > degradation > sugar translocation
Punica granatum, MapMan bin assignment (PLAZA 5.0)

Identifier: 3.2.3.4
Parent bin: Carbohydrate metabolism > starch metabolism > degradation
Child terms with annotated genes: Carbohydrate metabolism > starch metabolism > degradation > sugar translocation > maltose transporter (MEX) (3); Carbohydrate metabolism > starch metabolism > degradation > sugar translocation > glucose transporter (GlcT) (1)

Carbohydrate metabolism > starch metabolism > degradation > sugar translocation > maltose transporter (MEX) (3):
PGR131G0008, PGR008G0003, PGR119G0933

Carbohydrate metabolism > starch metabolism > degradation > sugar translocation > glucose transporter (GlcT) (1):
- PGR004G2880
